EMBL GEMs Sporomusa ovata DSM 2662: Nucleotide Metabolism
Organism: Sporomusa ovata DSM 2662
4 reactions and 4 genes.
The model file names no subsystems; reactions are grouped by the subsystem or pathway that their identifiers have in BiGG, VMH, KEGG or MetaCyc, so a group may be only a fragment of its pathway.

reaction | equation | compartment | EC | gene rule | PMID
Adenylate kinase (Inorganic triphosphate) | AMP + Inorganic triphosphate <=> ADP + Diphosphate | cytosol | 2.7.4.3 | WP_021168714.1 | -
CMP deaminase | CMP + H+ + H2O => Ammonium + UMP | cytosol | 3.5.4.12 | WP_021169360.1 | -
CTP synthase  NH3 | ATP + Ammonium + UTP => ADP + CTP + 2 H+ + Phosphate | cytosol | 6.3.4.2 | WP_021168586.1 | -
5-Methylcytosine aminohydrolase | H+ + H2O + 5-Methylcytosine <=> Ammonium + Thymine | cytosol | 3.5.4.1 | WP_072137555.1 | -